Protein modification > glycosylation > N-linked glycosylation > oligosaccharyl transferase (OST) complex
Asparagus officinalis, MapMan bin assignment (PLAZA 5.0)

Identifier: 18.1.1.5
Parent bin: Protein modification > glycosylation > N-linked glycosylation
Child terms with annotated genes: Protein modification > glycosylation > N-linked glycosylation > oligosaccharyl transferase (OST) complex > component OST1 (2); Protein modification > glycosylation > N-linked glycosylation > oligosaccharyl transferase (OST) complex > component OST3/6 (1); Protein modification > glycosylation > N-linked glycosylation > oligosaccharyl transferase (OST) complex > component DGL1 (2); Protein modification > glycosylation > N-linked glycosylation > oligosaccharyl transferase (OST) complex > component HAP6 (13); Protein modification > glycosylation > N-linked glycosylation > oligosaccharyl transferase (OST) complex > component STT3 (1)

Protein modification > glycosylation > N-linked glycosylation > oligosaccharyl transferase (OST) complex > component OST1 (2):
- evm.TU.AsparagusV1_07.2045.V1.1
- evm.TU.AsparagusV1_07.2355.V1.1

Protein modification > glycosylation > N-linked glycosylation > oligosaccharyl transferase (OST) complex > component OST3/6 (1):
- evm.TU.AsparagusV1_03.975.V1.1

Protein modification > glycosylation > N-linked glycosylation > oligosaccharyl transferase (OST) complex > component DGL1 (2):
evm.TU.AsparagusV1_07.3864.V1.1, evm.TU.AsparagusV1_03.1119.V1.1

Protein modification > glycosylation > N-linked glycosylation > oligosaccharyl transferase (OST) complex > component HAP6 (13):
- evm.TU.AsparagusV1_03.328.V1.1
- evm.TU.AsparagusV1_04.327.V1.1
- evm.TU.AsparagusV1_10.566.V1.1
- evm.TU.AsparagusV1_05.1191.V1.1
- evm.TU.AsparagusV1_08.3314.V1.1
- evm.TU.AsparagusV1_04.2944.V1.1
- evm.TU.AsparagusV1_10.526.V1.1
- evm.TU.AsparagusV1_01.1248.V1.1
- evm.TU.AsparagusV1_04.2738.V1.1
- evm.TU.AsparagusV1_01.1302.V1.1
- evm.TU.AsparagusV1_05.2007.V1.1
- evm.TU.AsparagusV1_09.445.V1.1
- evm.TU.AsparagusV1_01.2591.V1.1

Protein modification > glycosylation > N-linked glycosylation > oligosaccharyl transferase (OST) complex > component STT3 (1):
evm.TU.AsparagusV1_05.2640.V1.1
